# Integrated stress response (ISR) signaling pathway - Chryseotalea sp. WA131a
KEGG pathway chrw04156
Organism: Chryseotalea sp. WA131a (Prokaryotes > Bacteria > Bacteroidota > Chryseotalea)
Derived from the reference map by orthology, which does not show that the pathway is active here.
Only part of this genome's gene assignments is listed here.
Class: Cellular Processes > Cell growth and death

[Genes]
dnaK (KA713_10860): molecular chaperone DnaK [K04043]
groL (KA713_03575): chaperonin GroEL [K04077; EC 5.6.1.7]
htpG (KA713_15195): molecular chaperone HtpG [K04079]
